Protein translocation > nucleus > nucleocytoplasmic transport > nuclear pore complex (NPC) > outer ring > scaffold nucleoporin (NUP96/MOS3)
Calamus simplicifolius, MapMan bin assignment (PLAZA 5.0)

Identifier: 23.5.1.1.1.4
Parent bin: Protein translocation > nucleus > nucleocytoplasmic transport > nuclear pore complex (NPC) > outer ring

Genes assigned to this bin (1):
- CALSI_Maker00000978
